Photosynthesis > calvin cycle > ribulose-1,5-bisphosphat carboxylase/oxygenase (RuBisCo) activity > RuBisCo regulation > ATP-dependent activase (RCA)
Salvia bowleyana, MapMan bin assignment (PLAZA 5.0)

Identifier: 1.2.1.3.2
Parent bin: Photosynthesis > calvin cycle > ribulose-1,5-bisphosphat carboxylase/oxygenase (RuBisCo) activity > RuBisCo regulation

Genes assigned to this bin (4):
- SalBow5G1262
- SalBow6G0690
- SalBow5G0962
- SalBow6G2267
